Predicted complex RLF-ZNF280C
Organism: Homo sapiens
Complex Portal accession: CPX-23054

Components:
1. RLF (Zinc finger protein Rlf, UniProt Q13129)
2. ZNF280C (Zinc finger protein 280C, UniProt Q8ND82)

hu.MAP: huMAP3_02372.1
Evidence: machine learning method evidence used in automatic assertion (ECO:0008004)